AGORA2 Mageeibacillus indolicus UPII9 5: genome-scale metabolic model of Mageeibacillus indolicus UPII9 5 (version 2.01)
AGORA2 reconstructs the metabolism of human-associated microbes: drafts from KBase/ModelSEED refined with the DEMETER pipeline (Heinken et al. 2023, PMID 36658342).

The model has 780 reactions, 762 metabolites and 390 genes. Metabolites by compartment: cytoplasm 666, extracellular 96.
Reactions are grouped by the subsystem they have in other AGORA2 strains.

Subsystems (reactions, genes):
- Glycerophospholipid metabolism: 133, 11
- Transport, extracellular: 105, 65
- Exchange/demand reaction: 105, 96
- Fatty acid synthesis: 77, 8
- Nucleotide interconversion: 44, 24
- Cell wall biosynthesis: 27, 16
- Glycolysis/gluconeogenesis: 21, 19
- Peptide metabolism: 18, 3
- Ubiquinone and other terpenoid-quinone biosynthesis: 15, 0
- Starch and sucrose metabolism: 13, 7
- Terpenoid backbone biosynthesis: 13, 8
- Pyruvate metabolism: 12, 12
- Aminosugar metabolism: 12, 11
- Pyrimidine synthesis: 11, 11
- Pentose phosphate pathway: 11, 13
- NAD metabolism: 11, 8
- Arginine and proline metabolism: 9, 12
- Folate metabolism: 9, 4
- Inositol phosphate metabolism: 8, 4
- CoA synthesis: 8, 5
- Purine catabolism: 8, 6
- Glycine, serine, alanine, and threonine metabolism: 8, 7
- Valine, leucine, and isoleucine metabolism: 7, 2
- Pyrimidine catabolism: 7, 5
- Vitamin B12 metabolism: 6, 0
- Alanine and aspartate metabolism: 6, 10
- Thiamine metabolism: 6, 8
- Respiration: 5, 9
- Propanoate metabolism: 4, 8
- Nucleotide salvage pathway: 4, 3
- Methionine and cysteine metabolism: 4, 5
- Cholesterol metabolism: 4, 3
- Vitamin B2 metabolism: 4, 4
- Vitamin B6 metabolism: 3, 3
- Fatty acid oxidation: 3, 1
- Glutathione metabolism: 3, 4
- Lysine metabolism: 3, 2
- Citric acid cycle: 3, 1
- Urea cycle: 3, 2
- Glutamate metabolism: 3, 2
- Fructose and mannose metabolism: 3, 4
- Glyoxylate and dicarboxylate metabolism: 3, 2
- Butanoate metabolism: 2, 2
- Galactose metabolism: 2, 1
- Heme synthesis: 1, 1
- Nucleotide sugar metabolism: 1, 1
- tRNA Charging: 1, 1
- Miscellaneous: 1, 0
- Biosynthesis of siderophore group nonribosomal peptides: 1, 1
- Nitrogen metabolism: 1, 1
- Oxidative phosphorylation: 1, 1
- Selenoamino acid metabolism: 1, 1
- ROS detoxification: 1, 1
- Sulfur metabolism: 1, 1
- Tryptophan metabolism: 1, 0
- Tyrosine metabolism: 1, 5
- Pentose and glucuronate interconversions: 1, 1
- Reactions with no subsystem: 1, 0